MERGEMODELS (hanpo-GEM): Sesquiterpenoid and triterpenoid biosynthesis
Organism: Ogataea polymorpha
3 reactions and 2 genes.

- H+ + NADH + oxygen + squalene → (S)-2,3-epoxysqualene + H2O + NAD in the endoplasmic reticulum. squalene epoxidase (NAD) (EC 1.14.14.17), encoded by Hanpo2_17351. Included by getModelFromHomology
- H+ + NADPH + oxygen + squalene → (S)-2,3-epoxysqualene + H2O + NADP(+) in the endoplasmic reticulum. squalene epoxidase (NADP) (EC 1.14.14.17), encoded by Hanpo2_17351. Included by getModelFromHomology
- 2 farnesyl diphosphate + H+ + NADPH → 2 diphosphate + NADP(+) + squalene in the cytoplasm. squalene synthase (EC 2.5.1.21), encoded by Hanpo2_17472. Included by getModelFromHomology